One subsystem of AGORA2 Succinatimonas hippei YIT 12066, a genome-scale metabolic model of Succinatimonas hippei YIT 12066, version 2.01: 48 reactions and 26 genes.

1. Adenylate Kinase, EC 2.7.4.3
   AMP + ATP <=> 2 ADP  (cytosol)
   Genes: 762983.3.1226_17.peg

2. adenylate kinase (dTTP)
   AMP + dTTP <=> ADP + dTDP  (cytosol)
   Genes: 762983.3.1226_17.peg

3. adenylate kinase (Inorganic triphosphate), EC 2.7.4.3
   AMP + triphosphate(5-) <=> ADP + Diphosphate  (cytosol)
   Genes: 762983.3.peg.1226

4. Adentylate Kinase (GTP), EC 2.7.4.10, 2.7.4.4
   AMP + GTP <=> ADP + GDP  (cytosol)
   Genes: 762983.3.1226_17.peg

5. Adenylate Cyclase, EC 4.6.1.1
   ATP => 3,5-cyclic AMP(1-) + Diphosphate  (cytosol)
   Genes: 762983.3.peg.202 and 762983.3.peg.476

6. ADPribose Diphosphatase, EC 3.6.1.13
   ADPribose + Water => AMP + 2 proton + alpha-D-Ribose 5-phosphate  (cytosol)
   Genes: 762983.3.peg.908

7. Adenylosuccinate Synthase, EC 6.3.4.4
   L-aspartate + GTP + IMP => N6-(1,2-Dicarboxyethyl)-AMP + GDP + 2 proton + hydrogenphosphate  (cytosol)
   Genes: 762983.3.978.peg

8. Ap4A hydrolase, EC 3.6.1.41
   P(1),P(4)-bis(5-adenosyl) tetraphosphate(4-) + Water => 2 ADP + 2 proton  (cytosol)
   Genes: 762983.3.peg.34

9. 3, 5-Bisphosphate Nucleotidase, EC 3.1.3.7, 3.1.3.97
   Water + adenosine 3,5-bismonophosphate(4-) => AMP + hydrogenphosphate  (cytosol)

10. CTP Synthase (NH3), EC 6.3.4.2
   ATP + Ammonium + UTP => ADP + CTP + 2 proton + hydrogenphosphate  (cytosol)
   Genes: 762983.3.peg.1342

11. adenylate kinase (CTP)
   AMP + CTP <=> ADP + CDP  (cytosol)
   Genes: 762983.3.1226_17.peg

12. Cytidylate Kinase (CMP), EC 2.7.4.14, 2.7.4.25
   ATP + CMP <=> ADP + CDP  (cytosol)
   Genes: 762983.3.peg.524 or 762983.3.peg.717

13. Ribonucleoside-Diphosphate Reductase (CDP), EC 1.17.4.1
   CDP + Reduced thioredoxin => dCDP + Water + Oxidized thioredoxin  (cytosol)
   Genes: 762983.3.peg.301 and 762983.3.peg.302

14. adenylate kinase (dCTP)
   AMP + dCTP <=> ADP + dCDP  (cytosol)
   Genes: 762983.3.1226_17.peg

15. Cytidylate Kinase (dCMP), EC 2.7.4.13, 2.7.4.14, 2.7.4.25
   ATP + dCMP <=> ADP + dCDP  (cytosol)
   Genes: 762983.3.peg.524 or 762983.3.peg.717

16. ribonucleoside-triphosphate reductase (CTP), EC 1.17.4.2
   CTP + Reduced thioredoxin => dCTP + Water + Oxidized thioredoxin  (cytosol)
   Genes: 762983.3.peg.681 and 762983.3.peg.682

17. ITPcytidine 5-phosphotransferase, EC 2.7.4.14
   Cytidine + ITP(3-) => CMP + proton + IDP(3-)  (cytosol)
   Genes: 762983.3.peg.524 or 762983.3.peg.717

18. Deoxyguanylate Kinase (dGMP:ATP), EC 2.7.4.12, 2.7.4.13, 2.7.4.8
   ATP + dGMP <=> ADP + dGDP  (cytosol)
   Genes: 762983.3.peg.656

19. adenylate kinase (dGTP)
   AMP + dGTP <=> ADP + dGDP  (cytosol)
   Genes: 762983.3.1226_17.peg

20. IMP Dehydrogenase, EC 1.1.1.205
   Water + IMP + Nicotinamide adenine dinucleotide => proton + Nicotinamide adenine dinucleotide - reduced + Xanthosine 5-phosphate  (cytosol)
   Genes: 762983.3.946_19.peg

21. GMP Synthase, EC 6.3.5.2
   ATP + L-glutamine + Water + Xanthosine 5-phosphate => AMP + L-glutamate + GMP + 2 proton + Diphosphate  (cytosol)
   Genes: 762983.3.945_17.peg

22. Guanylate Kinase (GMP:ATP), EC 2.7.4.8
   ATP + GMP <=> ADP + GDP  (cytosol)
   Genes: 762983.3.peg.656

23. guanylate kinase (GMPdATP), EC 2.7.4.8
   dATP + GMP <=> dADP + GDP  (cytosol)
   Genes: 762983.3.peg.656

24. adenylate kinase (dATP)
   AMP + dATP <=> ADP + dADP  (cytosol)
   Genes: 762983.3.1226_17.peg

25. ATP:AMP Phosphotransferase Ec:2.7.4.11
   ATP + dAMP(2-) <=> ADP + dADP  (cytosol)
   Genes: 762983.3.peg.1226

26. 5-Nucleotidase (GMP), EC 3.1.3.5
   GMP + Water => Guanosine + hydrogenphosphate  (cytosol)
   Genes: 762983.3.peg.400

27. Guanosine ribohydrolase, EC 3.2.2.1
   Guanosine + Water => Guanine + D-ribose  (cytosol)
   Genes: 762983.3.peg.1422 or 762983.3.peg.187

28. 5-Nucleotidase (XMP), EC 3.1.3.5
   Water + Xanthosine 5-phosphate => hydrogenphosphate + xanthosine  (cytosol)
   Genes: 762983.3.peg.400

29. Xanthosine hydrolase, EC 3.2.2.8
   Water + xanthosine => D-ribose + Xanthine  (cytosol)
   Genes: 762983.3.peg.1422 or 762983.3.peg.187

30. Inosine hydrolase, EC 3.2.2.8
   Water + Inosine => Hypoxanthine + D-ribose  (cytosol)
   Genes: 762983.3.peg.1422 or 762983.3.peg.187

31. 5-Nucleotidase (dAMP), EC 3.1.3.5, 3.1.3.89
   dAMP(2-) + Water => 2-deoxyadenosine + hydrogenphosphate  (cytosol)
   Genes: 762983.3.peg.400

32. 5-Nucleotidase (AMP), EC 3.1.3.5
   AMP + Water => Adenosine + hydrogenphosphate  (cytosol)
   Genes: 762983.3.peg.400

33. 5-Nucleotidase (dGMP), EC 3.1.3.5, 3.1.3.89
   dGMP + Water => Deoxyguanosine + hydrogenphosphate  (cytosol)
   Genes: 762983.3.peg.400

34. Nucleoside triphosphate pyrophosphorylase (dttp), EC 3.6.1.19
   dTTP + Water => dTMP + proton + Diphosphate  (cytosol)

35. DTMP Kinase, EC 2.7.4.12, 2.7.4.13, 2.7.4.9
   ATP + dTMP => ADP + dTDP  (cytosol)
   Genes: 762983.3.peg.1843

36. guanosine-3,5-bis(diphosphate) 3-diphosphatase, EC 3.1.7.2
   Water + Guanosine 3,5-bis(diphosphate) => GDP + Diphosphate  (cytosol)
   Genes: 762983.3.peg.658

37. Ribonucleoside-Diphosphate Reductase (ADP), EC 1.17.4.1
   ADP + Reduced thioredoxin => dADP + Water + Oxidized thioredoxin  (cytosol)
   Genes: 762983.3.peg.301 and 762983.3.peg.302

38. Ribonucleoside-Diphosphate Reductase (GDP), EC 1.17.4.1
   GDP + Reduced thioredoxin => dGDP + Water + Oxidized thioredoxin  (cytosol)
   Genes: 762983.3.peg.301 and 762983.3.peg.302

39. Ribonucleoside-Diphosphate Reductase (UDP), EC 1.17.4.1
   Reduced thioredoxin + UDP => dUDP + Water + Oxidized thioredoxin  (cytosol)
   Genes: 762983.3.peg.301 and 762983.3.peg.302

40. adenylate kinase (dUTP)
   AMP + dUTP <=> ADP + dUDP  (cytosol)
   Genes: 762983.3.1226_17.peg

41. ATP:dUMP Phosphotransferase, EC 3.2.1.18
   ATP + dUMP <=> ADP + dUDP  (cytosol)
   Genes: 762983.3.peg.810

42. ribonucleoside-triphosphate reductase (ATP), EC 1.17.4.2
   ATP + Reduced thioredoxin => dATP + Water + Oxidized thioredoxin  (cytosol)
   Genes: 762983.3.peg.681 and 762983.3.peg.682

43. ribonucleoside-triphosphate reductase (GTP), EC 1.17.4.2
   GTP + Reduced thioredoxin => dGTP + Water + Oxidized thioredoxin  (cytosol)
   Genes: 762983.3.peg.681 and 762983.3.peg.682

44. ribonucleoside-triphosphate reductase (UTP), EC 1.17.4.2
   Reduced thioredoxin + UTP => dUTP + Water + Oxidized thioredoxin  (cytosol)
   Genes: 762983.3.peg.681 and 762983.3.peg.682

45. Sulfate Adenylyltransferase, EC 2.7.7.4
   ATP + proton + sulfate => 5-adenylyl sulfate(2-) + Diphosphate  (cytosol)
   Genes: 762983.3.1736_4.peg or 762983.3.1737_13.peg

46. Thymidylate Synthase, EC 2.1.1.45
   dUMP + 5,10-Methylenetetrahydrofolate => 7,8-Dihydrofolate + dTMP  (cytosol)
   Genes: 762983.3.454_20.peg

47. UMP Kinase, EC 2.7.4.14, 2.7.4.22, 2.7.4.4
   ATP + UMP <=> ADP + UDP  (cytosol)
   Genes: 762983.3.peg.810

48. Uridine triphosphate:AMP phosphotransferase, EC 2.7.4.10
   AMP + UTP <=> ADP + UDP  (cytosol)
   Genes: 762983.3.1226_17.peg

Genes: 762983.3.1226_17.peg, 762983.3.peg.1226, 762983.3.peg.202, 762983.3.peg.476, 762983.3.peg.908, 762983.3.978.peg, 762983.3.peg.34, 762983.3.peg.1342, 762983.3.peg.524, 762983.3.peg.717, 762983.3.peg.656, 762983.3.peg.1843, 762983.3.945_17.peg, 762983.3.peg.1422, 762983.3.peg.187, 762983.3.946_19.peg, 762983.3.peg.400, 762983.3.peg.658, 762983.3.peg.301, 762983.3.peg.302, 762983.3.peg.681, 762983.3.peg.682, 762983.3.1736_4.peg, 762983.3.1737_13.peg, 762983.3.454_20.peg, 762983.3.peg.810

Subsystem: Nucleotide interconversion